Coenzyme A biosynthesis in Cryptosporangium aurantiacum

Class: Cofactor biosynthesis. Proteins placed by automatic annotation (unreviewed entries).

Sub-pathway: CoA from (R)-pantothenate
Step 1 of 5: pantothenate kinase (EC 2.7.1.33). Genes: coaX (SAMN05443668_102518, A0A1M7NC85)
  (R)-pantothenate + ATP = (R)-4'-phosphopantothenate + ADP + H(+) [RHEA:16373]
Step 3 of 5: phosphopantothenoylcysteine decarboxylase (EC 4.1.1.36); phosphopantothenate--cysteine ligase (CTP) (EC 6.3.2.5). Genes: coaBC (SAMN05443668_11154, A0A1M7RFQ8)
  N-[(R)-4-phosphopantothenoyl]-L-cysteine + H(+) = (R)-4'-phosphopantetheine + CO2 [RHEA:16793]
  (R)-4'-phosphopantothenate + L-cysteine + CTP = N-[(R)-4-phosphopantothenoyl]-L-cysteine + CMP + diphosphate + H(+) [RHEA:19397]
Step 4 of 5: pantetheine-phosphate adenylyltransferase (EC 2.7.7.3). Genes: coaD (SAMN05443668_101273, A0A1M7HS45)
  (R)-4'-phosphopantetheine + ATP + H(+) = 3'-dephospho-CoA + diphosphate [RHEA:19801]
Step 5 of 5: dephospho-CoA kinase (EC 2.7.1.24). Genes: coaE (SAMN05443668_101479, A0A1M7IFU0)
  3'-dephospho-CoA + ATP = ADP + CoA + H(+) [RHEA:18245]
